DTTP biosynthesis in Corvus brachyrhynchos

Class: Pyrimidine metabolism. Proteins placed by automatic annotation (unreviewed entries).

Member: thymidylate synthase (EC 2.1.1.45). Genes: N302_01012 (A0A091FJM8)
  dUMP + (6R)-5,10-methylene-5,6,7,8-tetrahydrofolate = 7,8-dihydrofolate + dTMP [RHEA:12104]
